Organism: Mus musculus
Source: Rat Genome Database Pathway Ontology annotations
Evidence codes: IEA electronic annotation; ISO sequence orthology

Genes annotated directly (2):
- Grin2a (glutamate receptor, ionotropic, NMDA2A (epsilon 1)): ISO PMID:16904707; ISO PMID:17655746
- Gsk3b (glycogen synthase kinase 3 beta): ISO PMID:17329210

Genes annotated directly: IEA from KEGG (70):
- Pla2g4d (phospholipase A2, group IVD)
- Map2k2 (mitogen-activated protein kinase kinase 2)
- Pla2g4b (phospholipase A2, group IVB (cytosolic))
- Gucy1a1 (guanylate cyclase 1, soluble, alpha 1)
- Gnaz (guanine nucleotide binding protein, alpha z subunit)
- Hras (Hras proto-oncogene, GTPase)
- Prkg1 (protein kinase, cGMP-dependent, type I)
- Lyn (Lyn proto-oncogene, Src family tyrosine kinase)
- Pla2g2a (phospholipase A2, group IIA (platelets, synovial fluid))
- Pla2g4a (phospholipase A2, group IVA (cytosolic, calcium-dependent))
- Plcb2 (phospholipase C, beta 2)
- Nos1 (nitric oxide synthase 1, neuronal)
- Gnas (GNAS complex locus)
- Raf1 (Raf1 proto-oncogene, serine/threonine kinase)
- Plcb4 (phospholipase C, beta 4)
- Gnai1 (G protein subunit alpha i1)
- Gucy1a2 (guanylate cyclase 1, soluble, alpha 2)
- Igf1r (insulin-like growth factor I receptor)
- Prkca (protein kinase C, alpha)
- Plcb3 (phospholipase C, beta 3)
- Igf1 (insulin-like growth factor 1)
- Pla2g2e (phospholipase A2, group IIE)
- Crhr1 (corticotropin releasing hormone receptor 1)
- Ppp2r1a (protein phosphatase 2, regulatory subunit A, alpha)
- Prkg2 (protein kinase, cGMP-dependent, type II)
- Gm11787 (predicted gene 11787)
- Grm5 (glutamate receptor, metabotropic 5)
- Cacna1a (calcium channel, voltage-dependent, P/Q type, alpha 1A subunit)
- Pla2g5 (phospholipase A2, group V)
- Pla2g4e (phospholipase A2, group IVE)
- Mapk1 (mitogen-activated protein kinase 1)
- Pla2g2d (phospholipase A2, group IID)
- Gnai3 (G protein subunit alpha i3)
- Gnao1 (guanine nucleotide binding protein, alpha O)
- Pla2g12a (phospholipase A2, group XIIA)
- Grm1 (glutamate receptor, metabotropic 1)
- Ppp2r1b (protein phosphatase 2, regulatory subunit A, beta)
- Itpr1 (inositol 1,4,5-trisphosphate receptor 1)
- Kras (Kras proto-oncogene, GTPase)
- Plcb1 (phospholipase C, beta 1)
- Ppp2cb (protein phosphatase 2 (formerly 2A), catalytic subunit, beta isoform)
- Ppp2ca (protein phosphatase 2 (formerly 2A), catalytic subunit, alpha isoform)
- Gria3 (glutamate receptor, ionotropic, AMPA3 (alpha 3))
- Mapk3 (mitogen-activated protein kinase 3)
- Gucy1b2 (guanylate cyclase 1, soluble, beta 2)
- Braf (B-Raf proto-oncogene, serine/threonine kinase)
- Pla2g12b (phospholipase A2, group XIIB)
- Nras (Nras proto-oncogene, GTPase)
- Pla2g10 (phospholipase A2, group X)
- Pla2g3 (phospholipase A2, group III)
- Gria2 (glutamate receptor, ionotropic, AMPA2 (alpha 2))
- Prkcb (protein kinase C, beta)
- Pla2g2c (phospholipase A2, group IIC)
- Pla2g6 (phospholipase A2, group VI)
- Gna12 (guanine nucleotide binding protein, alpha 12)
- Map2k1 (mitogen-activated protein kinase kinase 1)
- Gnai2 (G protein subunit alpha i2)
- Itpr3 (inositol 1,4,5-triphosphate receptor 3)
- Pla2g2f (phospholipase A2, group IIF)
- Gucy1b1 (guanylate cyclase 1, soluble, beta 1)
- Gnaq (guanine nucleotide binding protein, alpha q polypeptide)
- Itpr2 (inositol 1,4,5-triphosphate receptor 2)
- Araf (Araf proto-oncogene, serine/threonine kinase)
- Ryr1 (ryanodine receptor 1, skeletal muscle)
- Gna13 (guanine nucleotide binding protein, alpha 13)
- Pla2g1b (phospholipase A2, group IB, pancreas)
- Gria1 (glutamate receptor, ionotropic, AMPA1 (alpha 1))
- Gna11 (guanine nucleotide binding protein, alpha 11)
- Crh (corticotropin releasing hormone)
- Grid2 (glutamate receptor, ionotropic, delta 2)

Pathway: long term depression
Long term depression is a weakening of a synapse that lasts hours to days. It results from either strong synaptic stimulation (as in the cerebellum) or to weak synaptic stimulation (as in the hippocampus), and engages several cascades.
Identifier: PW:0000061
Parent terms: part of excitatory synaptic transmission pathway
